External stimuli response > symbiont
Davidia involucrata, MapMan bin assignment (PLAZA 5.0)

Identifier: 26.10
Parent bin: External stimuli response
Child terms with annotated genes: External stimuli response > symbiont > symbiosis signalling pathway (49); External stimuli response > symbiont > arbuscule branching (13); External stimuli response > symbiont > lipid biosynthesis (2); External stimuli response > symbiont > solute transport (2)

External stimuli response > symbiont > symbiosis signalling pathway (49):
- Dinv14075
- Dinv44613
- Dinv38774
- Dinv38810
- Dinv34098
- Dinv35042
- Dinv31850
- Dinv38769
- Dinv14165
- Dinv32424
- Dinv12457
- Dinv39523
- Dinv20434
- Dinv33216
- Dinv25111
- Dinv39940
- Dinv26244
- Dinv44611
- Dinv24844
- Dinv40391
- Dinv01149
- Dinv10486
- Dinv34975
- Dinv34338
- Dinv05570
- Dinv44164
- Dinv22874
- Dinv31953
- Dinv11501
- Dinv28012
- Dinv30323
- Dinv13464
- Dinv26791
- Dinv03465
- Dinv33510
- Dinv36664
- Dinv11542
- Dinv18628
- Dinv02047
- Dinv24846
- Dinv20680
- Dinv24847
- Dinv30678
- Dinv19402
- Dinv37495
- Dinv20435
- Dinv10489
- Dinv41878
- Dinv25066

External stimuli response > symbiont > arbuscule branching (13):
- Dinv06518
- Dinv11104
- Dinv14780
- Dinv15188
- Dinv15189
- Dinv19584
- Dinv25640
- Dinv33121
- Dinv33315
- Dinv33722
- Dinv34208
- Dinv44294
- Dinv44295

External stimuli response > symbiont > lipid biosynthesis (2):
Dinv31153, Dinv34998

External stimuli response > symbiont > solute transport (2):
- Dinv28340
- Dinv04599
